Organism: Nannochloropsis salina CCMP1776. Proteins placed by automatic annotation (unreviewed entries).

Sub-pathway: L-glutamate 5-semialdehyde from L-glutamate
Step 2 of 2: glutamate-5-semialdehyde dehydrogenase (EC 1.2.1.41); glutamate 5-kinase (EC 2.7.2.11). Genes: NSK_005052 (A0A4D9D0N4)
  L-glutamate 5-semialdehyde + phosphate + NADP(+) = L-glutamyl 5-phosphate + NADPH + H(+) [RHEA:19541]
  L-glutamate + ATP = L-glutamyl 5-phosphate + ADP [RHEA:14877]

Sub-pathway: L-glutamate 5-semialdehyde from L-ornithine
Step 1 of 1: ornithine aminotransferase (EC 2.6.1.13). Genes: NSK_006995 (A0A4D9CSD5)
  a 2-oxocarboxylate + L-ornithine = L-glutamate 5-semialdehyde + an L-alpha-amino acid [RHEA:13877]
  L-ornithine + 2-oxoglutarate = L-glutamate 5-semialdehyde + L-glutamate [RHEA:25160]

Sub-pathway: L-proline from L-glutamate 5-semialdehyde
Step 1 of 1: pyrroline-5-carboxylate reductase (EC 1.5.1.2). Genes: NSK_000883 (A0A4D9D7H1)
  L-proline + NAD(+) = (S)-1-pyrroline-5-carboxylate + NADH + 2 H(+) [RHEA:14105]
  L-proline + NADP(+) = (S)-1-pyrroline-5-carboxylate + NADPH + 2 H(+) [RHEA:14109]
Step 1 of 1: pyrroline-5-carboxylate reductase (EC 1.5.1.2). Genes: NSK_001010 (A0A4D9D8B8)
  L-proline + NADP(+) = (S)-1-pyrroline-5-carboxylate + NADPH + 2 H(+) [RHEA:14109]

Pathway: L-proline biosynthesis (amino-acid biosynthesis) in Nannochloropsis salina CCMP1776.
